Organism: Corynebacterium halotolerans YIM 70093 = DSM 44683. Proteins placed by automatic annotation (unreviewed entries).

Sub-pathway: protein N(6)-(lipoyl)lysine from octanoyl-[acyl-carrier-protein]
Step 1 of 2: lipoyl(octanoyl) transferase (EC 2.3.1.181). Genes: lipB (A605_09690, M1NZK7)
  octanoyl-[ACP] + L-lysyl-[protein] = N(6)-octanoyl-L-lysyl-[protein] + holo-[ACP] + H(+) [RHEA:17665]
Step 2 of 2: lipoyl synthase (EC 2.8.1.8). Genes: lipA (A605_09695, M1P8F1)
  [[Fe-S] cluster scaffold protein carrying a second [4Fe-4S](2+) cluster] + N(6)-octanoyl-L-lysyl-[protein] + 2 oxidized [2Fe-2S]-[ferredoxin] + 2 S-adenosyl-L-methionine + 4 H(+) = [[Fe-S] cluster scaffold protein] + N(6)-[(R)-dihydrolipoyl]-L-lysyl-[protein] + 4 Fe(3+) + 2 hydrogen sulfide + 2 5'-deoxyadenosine + 2 L-methionine + 2 reduced [2Fe-2S]-[ferredoxin] [RHEA:16585]

Pathway: protein lipoylation via endogenous pathway (protein modification) in Corynebacterium halotolerans YIM 70093 = DSM 44683.
